MapMan bin: External stimuli response > pathogen > pattern-triggered immunity (PTI) network > bacterial elicitor response
Species: Tripterygium wilfordii
Database: MapMan bin assignment (PLAZA 5.0)
Identifier: 26.9.1.1
Parent bin: External stimuli response > pathogen > pattern-triggered immunity (PTI) network
Child terms with annotated genes: External stimuli response > pathogen > pattern-triggered immunity (PTI) network > bacterial elicitor response > FLS2-BAK1 flagellin receptor complex (14); External stimuli response > pathogen > pattern-triggered immunity (PTI) network > bacterial elicitor response > protein kinase (BSK1) (4); External stimuli response > pathogen > pattern-triggered immunity (PTI) network > bacterial elicitor response > protein kinase (PCRK) (4)

External stimuli response > pathogen > pattern-triggered immunity (PTI) network > bacterial elicitor response > FLS2-BAK1 flagellin receptor complex (14):
TWI14G0043, TWI14G0665, TWI14G1034, TWI14G1299, TWI23G0457, TWI23G1250, TWI31G1477, TWI32G0784, TWI38G1231, TWI53G1044, TWI59G1040, TWI60G1437, TWI73G0016, TWI74G0498

External stimuli response > pathogen > pattern-triggered immunity (PTI) network > bacterial elicitor response > protein kinase (BSK1) (4):
- TWI12G1385
- TWI31G0031
- TWI56G0870
- TWI75G0582

External stimuli response > pathogen > pattern-triggered immunity (PTI) network > bacterial elicitor response > protein kinase (PCRK) (4):
- TWI31G0900
- TWI38G0236
- TWI53G0959
- TWI75G1218
